One subsystem of EMBL GEMs Lactobacillus ginsenosidimutans EMML 3041, a genome-scale metabolic model of Lactobacillus ginsenosidimutans EMML 3041: 19 reactions and 22 genes.
The model file names no subsystems; reactions are grouped by the subsystem or pathway that their identifiers have in BiGG, VMH, KEGG or MetaCyc, so a group may be only a fragment of its pathway.

1. 3-deoxy-D-arabino-heptulosonate 7-phosphate synthetase, EC 2.5.1.54
   D-Erythrose 4-phosphate + H2O + Phosphoenolpyruvate → 2-Dehydro-3-deoxy-D-arabino-heptonate 7-phosphate + Phosphate  (cytosol)
   Genes: WP_048704877.1

2. 3-dehydroquinate synthase, EC 4.2.3.4
   2-Dehydro-3-deoxy-D-arabino-heptonate 7-phosphate → 3-Dehydroquinate + Phosphate  (cytosol)
   Genes: WP_048704878.1

3. 3-dehydroquinate dehydratase, irreversible, EC 4.2.1.10
   3-Dehydroquinate → 3-Dehydroshikimate + H2O  (cytosol)
   Genes: WP_048705566.1

4. Shikimate dehydrogenase, EC 1.1.1.282
   3-Dehydroshikimate + H+ + NADPH ⇌ NADP+ + Shikimate  (cytosol)
   Genes: WP_048704875.1 or WP_048705564.1

5. Shikimate kinase, EC 2.7.1.71
   ATP + Shikimate → ADP + H+ + Shikimate 5-phosphate  (cytosol)
   Genes: WP_048704883.1

6. 3-phosphoshikimate 1-carboxyvinyltransferase, EC 2.5.1.19
   Phosphoenolpyruvate + Shikimate 5-phosphate ⇌ 5-O-(1-Carboxyvinyl)-3-phosphoshikimate + Phosphate  (cytosol)
   Genes: WP_048704880.1 or WP_048704881.1

7. Chorismate synthase, EC 4.2.3.5
   5-O-(1-Carboxyvinyl)-3-phosphoshikimate → Chorismate + Phosphate  (cytosol)
   Genes: WP_048704873.1

8. Anthranilate synthase, EC 4.1.3.27
   Chorismate + L-Glutamine → Anthranilate + L-Glutamate + H+ + Pyruvate  (cytosol)
   Genes: WP_048705732.1 or WP_048705907.1 or (WP_048705732.1 and WP_048705733.1)

9. Anthranilate phosphoribosyltransferase, EC 2.4.2.18
   Anthranilate + 5-Phospho-alpha-D-ribose 1-diphosphate → Diphosphate + N-(5-Phospho-D-ribosyl)anthranilate  (cytosol)
   Genes: WP_048705729.1 or WP_048705732.1

10. Phosphoribosylanthranilate isomerase (irreversible), EC 5.3.1.24
   N-(5-Phospho-D-ribosyl)anthranilate → 1-(2-Carboxyphenylamino)-1-deoxy-D-ribulose 5-phosphate  (cytosol)
   Genes: WP_048705727.1

11. Indole-3-glycerol-phosphate synthase, EC 4.1.1.48
   1-(2-Carboxyphenylamino)-1-deoxy-D-ribulose 5-phosphate + H+ → C'-(3-Indolyl)-glycerol 3-phosphate + CO2 + H2O  (cytosol)
   Genes: WP_048705728.1

12. Tryptophan synthase (indoleglycerol phosphate), EC 4.2.1.20
   C'-(3-Indolyl)-glycerol 3-phosphate + L-Serine → Glyceraldehyde 3-phosphate + H2O + L-Tryptophan  (cytosol)
   Genes: WP_048705723.1 and WP_048705725.1

13. Tryptophan synthase (indoleglycerol phosphate), EC 4.2.1.20
   C'-(3-Indolyl)-glycerol 3-phosphate → Glyceraldehyde 3-phosphate + Indole  (cytosol)
   Genes: WP_048705723.1

14. Tryptophan synthase (indole), EC 4.2.1.20
   Indole + L-Serine → H2O + L-Tryptophan  (cytosol)
   Genes: WP_048705725.1

15. Phenylalanine transaminase, EC 2.6.1.9
   2-Oxoglutarate + L-Phenylalanine ⇌ L-Glutamate + Phenylpyruvate  (cytosol)
   Genes: WP_048703664.1 or WP_048705982.1 or WP_048705989.1 or WP_064505411.1

16. Tyrosine transaminase, EC 2.6.1.1, 2.6.1.5, 2.6.1.57
   2-Oxoglutarate + L-Tyrosine ⇌ 3-(4-Hydroxyphenyl)pyruvate + L-Glutamate  (cytosol)
   Genes: WP_048703664.1 or WP_048705982.1 or WP_048705989.1 or WP_064505411.1

17. Indolepyruvate ferredoxin oxidoreductase (phenylpyvurate)
   CoA + Phenylpyruvate + Ferredoxin (oxidized form 4:2) ⇌ CO2 + H+ + Phenylacetyl-CoA + Ferredoxin (reduced form 4:2)  (cytosol)

18. Chorismate mutase, EC 5.4.99.5
   Chorismate → Prephenate  (cytosol)
   Genes: WP_048702518.1 or WP_048704877.1

19. Prephenate dehydrogenase, EC 1.3.1.12
   NAD+ + Prephenate → 3-(4-Hydroxyphenyl)pyruvate + CO2 + NADH  (cytosol)
   Genes: WP_048704881.1

Genes: WP_048705729.1, WP_048705732.1, WP_048705907.1, WP_048705733.1, WP_048702518.1, WP_048704877.1, WP_048704873.1, WP_048704878.1, WP_048705566.1, WP_048705728.1, WP_048703664.1, WP_048705982.1, WP_048705989.1, WP_064505411.1, WP_048704881.1, WP_048705727.1, WP_048704880.1, WP_048704875.1, WP_048705564.1, WP_048704883.1, WP_048705723.1, WP_048705725.1

Subsystem: Tyrosine, Tryptophan, and Phenylalanine Metabolism